Fatty acid beta-oxidation in Cisticola juncidis

Class: Lipid metabolism. Proteins placed by automatic annotation (unreviewed entries).

Member: carnitine O-palmitoyltransferase (EC 2.3.1.21). Genes: Cpt1a (CISJUN_R13328, A0A7L1R914)
  (R)-carnitine + hexadecanoyl-CoA = O-hexadecanoyl-(R)-carnitine + CoA [RHEA:12661]
Member: carnitine O-palmitoyltransferase (EC 2.3.1.21); carnitine O-octanoyltransferase (EC 2.3.1.137). Genes: Cpt2 (CISJUN_R13290, A0A7L1QIQ3)
  (R)-carnitine + hexadecanoyl-CoA = O-hexadecanoyl-(R)-carnitine + CoA [RHEA:12661]
  octanoyl-CoA + (R)-carnitine = O-octanoyl-(R)-carnitine + CoA [RHEA:17177]
  4,8-dimethylnonanoyl-CoA + (R)-carnitine = O-4,8-dimethylnonanoyl-(R)-carnitine + CoA [RHEA:44860]
  (5Z)-tetradecenoyl-CoA + (R)-carnitine = O-(5Z)-tetradecenoyl-(R)-carnitine + CoA [RHEA:44852]
  (9Z)-tetradecenoyl-CoA + (R)-carnitine = O-(9Z)-tetradecenoyl-(R)-carnitine + CoA [RHEA:44848]
  (R)-carnitine + (9Z)-octadecenoyl-CoA = O-(9Z)-octadecenoyl-(R)-carnitine + CoA [RHEA:44856]
  eicosanoyl-CoA + (R)-carnitine = O-eicosanoyl-(R)-carnitine + CoA [RHEA:44844]
  dodecanoyl-CoA + (R)-carnitine = O-dodecanoyl-R-carnitine + CoA [RHEA:40279]
  tetradecanoyl-CoA + (R)-carnitine = O-tetradecanoyl-(R)-carnitine + CoA [RHEA:44832]
  decanoyl-CoA + (R)-carnitine = O-decanoyl-(R)-carnitine + CoA [RHEA:44828]
  (R)-carnitine + octadecanoyl-CoA = O-octadecanoyl-(R)-carnitine + CoA [RHEA:44840]
Member: carnitine O-octanoyltransferase (EC 2.3.1.137). Genes: Crot (CISJUN_R00278, A0A7L1QQM2)
  octanoyl-CoA + (R)-carnitine = O-octanoyl-(R)-carnitine + CoA [RHEA:17177]
  4,8-dimethylnonanoyl-CoA + (R)-carnitine = O-4,8-dimethylnonanoyl-(R)-carnitine + CoA [RHEA:44860]
